MapMan bin: Chromatin organisation > post-translational histone modification > histone lysine methylation > class-I histone methyltransferase activities > PRC2 histone methylation complex > associated protein factors
Species: Actinidia chinensis
Database: MapMan bin assignment (PLAZA 5.0)
Identifier: 12.3.3.2.1.2
Parent bin: Chromatin organisation > post-translational histone modification > histone lysine methylation > class-I histone methyltransferase activities > PRC2 histone methylation complex
Child terms with annotated genes: Chromatin organisation > post-translational histone modification > histone lysine methylation > class-I histone methyltransferase activities > PRC2 histone methylation complex > associated protein factors > PRC2-recruiting factor (TRB) (5); Chromatin organisation > post-translational histone modification > histone lysine methylation > class-I histone methyltransferase activities > PRC2 histone methylation complex > associated protein factors > PRC2-VRN-interacting factor (VIN3/VEL) (5); Chromatin organisation > post-translational histone modification > histone lysine methylation > class-I histone methyltransferase activities > PRC2 histone methylation complex > associated protein factors > chromatin-silencing modulator (BLI) (2); Chromatin organisation > post-translational histone modification > histone lysine methylation > class-I histone methyltransferase activities > PRC2 histone methylation complex > associated protein factors > chromatin-silencing modulator (ALP1) (1); Chromatin organisation > post-translational histone modification > histone lysine methylation > class-I histone methyltransferase activities > PRC2 histone methylation complex > associated protein factors > chromatin-silencing modulator (ALP2) (2); Chromatin organisation > post-translational histone modification > histone lysine methylation > class-I histone methyltransferase activities > PRC2 histone methylation complex > associated protein factors > histone H3 methylation reader (PWO) (8); Chromatin organisation > post-translational histone modification > histone lysine methylation > class-I histone methyltransferase activities > PRC2 histone methylation complex > associated protein factors > histone H3 demethylase (ICU11/CP) (3)

Chromatin organisation > post-translational histone modification > histone lysine methylation > class-I histone methyltransferase activities > PRC2 histone methylation complex > associated protein factors > PRC2-recruiting factor (TRB) (5):
- Actinidia00365
- Actinidia11978
- Actinidia26783
- Actinidia34532
- Actinidia39707

Chromatin organisation > post-translational histone modification > histone lysine methylation > class-I histone methyltransferase activities > PRC2 histone methylation complex > associated protein factors > PRC2-VRN-interacting factor (VIN3/VEL) (5):
- Actinidia01313
- Actinidia07418
- Actinidia19829
- Actinidia38631
- Actinidia20341

Chromatin organisation > post-translational histone modification > histone lysine methylation > class-I histone methyltransferase activities > PRC2 histone methylation complex > associated protein factors > chromatin-silencing modulator (BLI) (2):
- Actinidia39943
- Actinidia11385

Chromatin organisation > post-translational histone modification > histone lysine methylation > class-I histone methyltransferase activities > PRC2 histone methylation complex > associated protein factors > chromatin-silencing modulator (ALP1) (1):
Actinidia24919

Chromatin organisation > post-translational histone modification > histone lysine methylation > class-I histone methyltransferase activities > PRC2 histone methylation complex > associated protein factors > chromatin-silencing modulator (ALP2) (2):
Actinidia08697, Actinidia34268

Chromatin organisation > post-translational histone modification > histone lysine methylation > class-I histone methyltransferase activities > PRC2 histone methylation complex > associated protein factors > histone H3 methylation reader (PWO) (8):
- Actinidia04567
- Actinidia08738
- Actinidia09019
- Actinidia25337
- Actinidia27270
- Actinidia32129
- Actinidia34300
- Actinidia39123

Chromatin organisation > post-translational histone modification > histone lysine methylation > class-I histone methyltransferase activities > PRC2 histone methylation complex > associated protein factors > histone H3 demethylase (ICU11/CP) (3):
- Actinidia14932
- Actinidia16694
- Actinidia31782
